Regulon: evm.TU.supercontig_180.9 targets
Species: Carica papaya
Database: PlantRegMap
Method: promoter motif matches that lie in conserved elements or pass the FunTFBS conservation filter

Targets with a functional binding site (FunTFBS) (5):
evm.TU.supercontig_1.198 evm.TU.supercontig_184.33 evm.TU.supercontig_19.77 evm.TU.supercontig_579.3 evm.TU.supercontig_7.130

Targets with a motif in a conserved element (41):
evm.TU.supercontig_10.173, evm.TU.supercontig_11.77, evm.TU.supercontig_111.5, evm.TU.supercontig_114.41, evm.TU.supercontig_115.30, evm.TU.supercontig_1188.1, evm.TU.supercontig_12.305, evm.TU.supercontig_135.36, evm.TU.supercontig_136.77, evm.TU.supercontig_1467.3, evm.TU.supercontig_16.168, evm.TU.supercontig_161.37, evm.TU.supercontig_180.9, evm.TU.supercontig_19.55, evm.TU.supercontig_195.31, evm.TU.supercontig_198.8, evm.TU.supercontig_20.49, evm.TU.supercontig_204.1, evm.TU.supercontig_21.7, evm.TU.supercontig_211.3, evm.TU.supercontig_212.3, evm.TU.supercontig_215.1, evm.TU.supercontig_226.2, evm.TU.supercontig_254.1, evm.TU.supercontig_263.26,
evm.TU.supercontig_264.17, evm.TU.supercontig_352.5, evm.TU.supercontig_371.4, evm.TU.supercontig_4.150, evm.TU.supercontig_42.131, evm.TU.supercontig_42.41, evm.TU.supercontig_435.5, evm.TU.supercontig_5.173, evm.TU.supercontig_53.37, evm.TU.supercontig_64.80, evm.TU.supercontig_66.84, evm.TU.supercontig_681.1, evm.TU.supercontig_7.244, evm.TU.supercontig_71.4, evm.TU.supercontig_77.1, gevm.TU.contig_29544.2
